Organism: Solimicrobium silvestre. Proteins placed by automatic annotation (unreviewed entries).

Sub-pathway: L-histidine from 5-phospho-alpha-D-ribose 1-diphosphate
Step 1 of 9: ATP phosphoribosyltransferase (EC 2.4.2.17). Genes: hisG (S2091_1181, A0A2S9H219)
  1-(5-phospho-beta-D-ribosyl)-ATP + diphosphate = 5-phospho-alpha-D-ribose 1-diphosphate + ATP [RHEA:18473]
Step 2 of 9: phosphoribosyl-ATP diphosphatase (EC 3.6.1.31). Genes: hisE (S2091_1173, A0A2S9H218)
  1-(5-phospho-beta-D-ribosyl)-ATP + H2O = 1-(5-phospho-beta-D-ribosyl)-5'-AMP + diphosphate + H(+) [RHEA:22828]
Step 3 of 9: phosphoribosyl-AMP cyclohydrolase (EC 3.5.4.19); phosphoribosyl-ATP diphosphatase (EC 3.6.1.31). Genes: hisI (S2091_1174, A0A2S9H1Y5)
  1-(5-phospho-beta-D-ribosyl)-5'-AMP + H2O = 1-(5-phospho-beta-D-ribosyl)-5-[(5-phospho-beta-D-ribosylamino)methylideneamino]imidazole-4-carboxamide [RHEA:20049]
  1-(5-phospho-beta-D-ribosyl)-ATP + H2O = 1-(5-phospho-beta-D-ribosyl)-5'-AMP + diphosphate + H(+) [RHEA:22828]
Step 4 of 9: 1-(5-phosphoribosyl)-5-[(5-phosphoribosylamino)methylideneamino]imidazole-4-carboxamide isomerase (EC 5.3.1.16). Genes: hisA (S2091_1176, A0A2S9H233)
  1-(5-phospho-beta-D-ribosyl)-5-[(5-phospho-beta-D-ribosylamino)methylideneamino]imidazole-4-carboxamide = 5-[(5-phospho-1-deoxy-D-ribulos-1-ylimino)methylamino]-1-(5-phospho-beta-D-ribosyl)imidazole-4-carboxamide [RHEA:15469]
Step 5 of 9: imidazole glycerol-phosphate synthase (EC 4.3.2.10). Genes: hisF (S2091_1175, A0A2S9H1Z5)
  5-[(5-phospho-1-deoxy-D-ribulos-1-ylimino)methylamino]-1-(5-phospho-beta-D-ribosyl)imidazole-4-carboxamide + L-glutamine = D-erythro-1-(imidazol-4-yl)glycerol 3-phosphate + 5-amino-1-(5-phospho-beta-D-ribosyl)imidazole-4-carboxamide + L-glutamate + H(+) [RHEA:24793]
Step 5 of 9: imidazole glycerol-phosphate synthase (EC 4.3.2.10); glutaminase (EC 3.5.1.2). Genes: hisH (S2091_1177, A0A2S9H1Z2)
  5-[(5-phospho-1-deoxy-D-ribulos-1-ylimino)methylamino]-1-(5-phospho-beta-D-ribosyl)imidazole-4-carboxamide + L-glutamine = D-erythro-1-(imidazol-4-yl)glycerol 3-phosphate + 5-amino-1-(5-phospho-beta-D-ribosyl)imidazole-4-carboxamide + L-glutamate + H(+) [RHEA:24793]
  L-glutamine + H2O = L-glutamate + NH4(+) [RHEA:15889]
Step 6 of 9: imidazoleglycerol-phosphate dehydratase (EC 4.2.1.19). Genes: hisB (S2091_1178, A0A2S9H1Z0)
  D-erythro-1-(imidazol-4-yl)glycerol 3-phosphate = 3-(imidazol-4-yl)-2-oxopropyl phosphate + H2O [RHEA:11040]
Step 7 of 9: histidinol-phosphate transaminase (EC 2.6.1.9). Genes: hisC (S2091_1179, A0A2S9H2C0)
  L-histidinol phosphate + 2-oxoglutarate = 3-(imidazol-4-yl)-2-oxopropyl phosphate + L-glutamate [RHEA:23744]
Step 9 of 9: histidinol dehydrogenase (EC 1.1.1.23). Genes: hisD (S2091_1180, A0A2S9H223)
  L-histidinol + 2 NAD(+) + H2O = L-histidine + 2 NADH + 3 H(+) [RHEA:20641]

Not placed at a step:
Other members. Genes: hisZ (S2091_3462, A0A2S9GW68)

Pathway: L-histidine biosynthesis (amino-acid biosynthesis) in Solimicrobium silvestre.
